Glutathione metabolism in Amaricoccus solimangrovi

Class: Sulfur metabolism. Proteins placed by automatic annotation (unreviewed entries).

Member: gamma-glutamyltransferase (EC 2.3.2.2); glutathione gamma-glutamate hydrolase (EC 3.4.19.13). Genes: ggt (FJM51_22665, A0A501W691)
  an N-terminal (5-L-glutamyl)-[peptide] + an alpha-amino acid = 5-L-glutamyl amino acid + an N-terminal L-alpha-aminoacyl-[peptide] [RHEA:23904]
  glutathione + H2O = L-cysteinylglycine + L-glutamate [RHEA:28807]
  an S-substituted glutathione + H2O = an S-substituted L-cysteinylglycine + L-glutamate [RHEA:59468]
